MapMan bin: Secondary metabolism > phenolics > p-coumaroyl-CoA biosynthesis > phenylalanine ammonia lyase activity
Species: Triticum aestivum
Database: MapMan bin assignment (PLAZA 5.0)
Identifier: 9.2.1.1
Parent bin: Secondary metabolism > phenolics > p-coumaroyl-CoA biosynthesis
Child terms with annotated genes: Secondary metabolism > phenolics > p-coumaroyl-CoA biosynthesis > phenylalanine ammonia lyase activity > phenylalanine ammonia lyase (PAL) (52); Secondary metabolism > phenolics > p-coumaroyl-CoA biosynthesis > phenylalanine ammonia lyase activity > substrate adaptor of regulatory SCF ubiquitin ligase (KFB-PAL) (11); Secondary metabolism > phenolics > p-coumaroyl-CoA biosynthesis > phenylalanine ammonia lyase activity > substrate adaptor of regulatory SCF ubiquitin ligase (SAGL1) (12)

Secondary metabolism > phenolics > p-coumaroyl-CoA biosynthesis > phenylalanine ammonia lyase activity > phenylalanine ammonia lyase (PAL) (52):
- LOC123044473 (phenylalanine ammonia-lyase-like)
- LOC123044475 (phenylalanine ammonia-lyase-like)
- LOC123046102 (phenylalanine ammonia-lyase-like)
- LOC123046105 (phenylalanine ammonia-lyase-like)
- LOC123046106 (phenylalanine ammonia-lyase-like)
- LOC123046107 (phenylalanine ammonia-lyase-like)
- LOC123046108 (phenylalanine ammonia-lyase-like)
- LOC123052332 (phenylalanine ammonia-lyase-like)
- LOC123052335 (phenylalanine ammonia-lyase-like)
- LOC123052459 (phenylalanine ammonia-lyase-like)
- LOC123053982 (phenylalanine ammonia-lyase-like)
- LOC123053984 (phenylalanine ammonia-lyase-like)
- LOC123053985 (phenylalanine ammonia-lyase-like)
- LOC123053986 (phenylalanine ammonia-lyase-like)
- LOC123057580 (phenylalanine ammonia-lyase-like)
- LOC123064291 (phenylalanine ammonia-lyase-like)
- LOC123073645 (phenylalanine ammonia-lyase-like)
- LOC123073646 (phenylalanine ammonia-lyase-like)
- LOC123088069 (phenylalanine ammonia-lyase-like)
- LOC123105200 (phenylalanine ammonia-lyase-like)
- LOC123105206 (phenylalanine ammonia-lyase-like)
- LOC123105215 (phenylalanine ammonia-lyase-like)
- LOC123105222 (phenylalanine ammonia-lyase-like)
- LOC123105228 (phenylalanine ammonia-lyase-like)
- LOC123113082 (phenylalanine ammonia-lyase-like)
- LOC123113857 (phenylalanine ammonia-lyase-like)
- LOC123127714 (phenylalanine ammonia-lyase-like)
- LOC123127715 (phenylalanine ammonia-lyase)
- LOC123137534 (phenylalanine ammonia-lyase)
- LOC123137535 (phenylalanine ammonia-lyase)
- LOC123137536 (phenylalanine ammonia-lyase)
- LOC123141544 (phenylalanine ammonia-lyase-like)
- LOC123144878 (phenylalanine ammonia-lyase)
- LOC123144879 (phenylalanine ammonia-lyase)
- LOC123180007 (phenylalanine ammonia-lyase-like)
- LOC123180011 (phenylalanine ammonia-lyase-like)
- LOC123180545 (phenylalanine ammonia-lyase-like)
- LOC123187343 (phenylalanine ammonia-lyase-like)
- LOC123188181 (phenylalanine ammonia-lyase-like)
- LOC123188184 (phenylalanine ammonia-lyase-like)
- LOC123188342 (phenylalanine ammonia-lyase-like)
- LOC123189877 (phenylalanine ammonia-lyase-like)
- LOC123189878 (phenylalanine ammonia-lyase-like)
- LOC123189879 (phenylalanine ammonia-lyase-like)
- LOC123189880 (phenylalanine ammonia-lyase-like)
- LOC123191542 (phenylalanine ammonia-lyase-like)
- LOC542819 (phenylalanine ammonia-lyase)
- TraesCS1A03G0089500
- TraesCS1D03G0078800
- TraesCS2B03G0007800
- TraesCS3B03G0063100
- TraesCS5B03G1146900

Secondary metabolism > phenolics > p-coumaroyl-CoA biosynthesis > phenylalanine ammonia lyase activity > substrate adaptor of regulatory SCF ubiquitin ligase (KFB-PAL) (11):
LOC123096198 LOC123086768 LOC123096199 LOC123091211 LOC123159920 LOC123086770 LOC123134065 LOC123130558 LOC123091213 TraesCS6D03G0369900 LOC123167515

Secondary metabolism > phenolics > p-coumaroyl-CoA biosynthesis > phenylalanine ammonia lyase activity > substrate adaptor of regulatory SCF ubiquitin ligase (SAGL1) (12):
LOC123098552 TraesCS4B03G0749100 LOC123118809 LOC123144356 TraesCS4A03G0036200 TraesCS3A03G1265900 LOC123081040 LOC123127244 TraesCS6B03G0559400 LOC123180897 TraesCS4B03G0749200 LOC123072880
